anaerobic energy metabolism (invertebrates, cytosol) in Roseitalea porphyridii
Subsystem of Roseitalea-porphyridii (paromita98/RECONSTRUCTION-OF-GENOME-SCALE-METABOLIC-MODEL), a genome-scale metabolic model of Roseitalea porphyridii. It holds 20 reactions and 7 genes.

reaction | equation | compartment | EC | gene rule | PMID
rxn00191_c0: L-Alanine:2-oxoglutarate aminotransferase | 2-Oxoglutarate + L-Alanine <-> Pyruvate + L-Glutamate | cytosol | 2.6.1.2 | - | -
rxn00260_c0: L-Aspartate:2-oxoglutarate aminotransferase | 2-Oxoglutarate + L-Aspartate <-> L-Glutamate + Oxaloacetate | cytosol | 2.6.1.1 | NZ_CP036532_1_2778055_2776874 or NZ_CP036532_1_3059299_3058163 | -
rxn00493_c0: L-Phenylalanine:2-oxoglutarate aminotransferase | 2-Oxoglutarate + L-Phenylalanine <-> L-Glutamate + Phenylpyruvate | cytosol | 2.6.1.1, 2.6.1.57, 2.6.1.27 | NZ_CP036532_1_2003136_2001997 or NZ_CP036532_1_2778055_2776880 or NZ_CP036532_1_3059299_3058163 | -
rxn00527_c0: L-Tyrosine:2-oxoglutarate aminotransferase | 2-Oxoglutarate + L-Tyrosine <-> L-Glutamate + p-hydroxyphenylpyruvate | cytosol | 2.6.1.1 | NZ_CP036532_1_2003136_2001997 or NZ_CP036532_1_2778055_2776874 or NZ_CP036532_1_3059299_3058163 | -
rxn00647_c0: L-Cysteine:2-oxoglutarate aminotransferase | 2-Oxoglutarate + L-Cysteine <-> L-Glutamate + Mercaptopyruvate | cytosol | 2.6.1.1 | NZ_CP036532_1_2778055_2776874 or NZ_CP036532_1_3059299_3058163 | -
rxn01757_c0: L-Cysteate:2-oxoglutarate aminotransferase | 2-Oxoglutarate + L-Cysteate <-> L-Glutamate + 3-Sulfopyruvate | cytosol | 2.6.1.1 | NZ_CP036532_1_2778055_2776874 or NZ_CP036532_1_3059299_3058163 | -
rxn01906_c0: 3-Sulfino-L-alanine:2-oxoglutarate aminotransferase | 2-Oxoglutarate + 3-Sulfinoalanine <-> L-Glutamate + 3-Sulfinopyruvate | cytosol | 2.6.1.1 | NZ_CP036532_1_2778055_2776874 or NZ_CP036532_1_3059299_3058163 | -
rxn15507_c0: L-erythro-4-Hydroxyglutamate:2-oxoglutarate aminotransferase | 2-Oxoglutarate + (2S,4R)-2-amino-4-hydroxypentanedioate <-> L-Glutamate + (2R)-2-hydroxy-4-oxopentanedioate | cytosol | 2.6.1.1 | NZ_CP036532_1_2778055_2776874 or NZ_CP036532_1_3059299_3058163 | -
rxn00248_c0: (S)-malate:NAD+ oxidoreductase | NAD + L-Malate <-> H+ + NADH + Oxaloacetate | cytosol | 1.1.1.37 | NZ_CP036532_1_59208_60149 | -
rxn00305_c0: GTP:oxaloacetate carboxy-lyase (adding GTP;phosphoenolpyruvate-forming) | Oxaloacetate + GTP -> CO2 + Phosphoenolpyruvate + GDP | cytosol | 4.1.1.32 | - | -
rxn00148_c0: ATP:pyruvate 2-O-phosphotransferase | H+ + ADP + Phosphoenolpyruvate -> Pyruvate + ATP | cytosol | 2.7.1.40 | NZ_CP036532_1_2995256_2993856 | -
rxn00304_c0: GTP:pyruvate 2-O-phosphotransferase | H+ + Phosphoenolpyruvate + GDP -> Pyruvate + GTP | cytosol | 2.7.1.40 | NZ_CP036532_1_2995256_2993856 | -
rxn00411_c0: CTP:pyruvate 2-O-phosphotransferase | H+ + Phosphoenolpyruvate + CDP -> Pyruvate + CTP | cytosol | 2.7.1.40 | NZ_CP036532_1_2995256_2993856 | -
rxn00460_c0: UTP:pyruvate 2-O-phosphotransferase | H+ + UDP + Phosphoenolpyruvate -> Pyruvate + UTP | cytosol | 2.7.1.40 | NZ_CP036532_1_2995256_2993856 | -
rxn00517_c0: ITP:pyruvate 2-O-phosphotransferase | H+ + Phosphoenolpyruvate + IDP -> Pyruvate + ITP | cytosol | 2.7.1.40 | NZ_CP036532_1_2995256_2993856 | -
rxn00519_c0: ITP:oxaloacetate carboxy-lyase (adding ITP; phosphoenolpyruvate-forming) | Oxaloacetate + ITP -> CO2 + Phosphoenolpyruvate + IDP | cytosol | 4.1.1.32 | - | -
rxn00840_c0: dATP:pyruvate 2-O-phosphotransferase | H+ + Phosphoenolpyruvate + dADP -> Pyruvate + dATP | cytosol | 2.7.1.40 | NZ_CP036532_1_2995256_2993856 | -
rxn01354_c0: dGTP:pyruvate 2-O-phosphotransferase | H+ + Phosphoenolpyruvate + dGDP -> Pyruvate + dGTP | cytosol | 2.7.1.40 | NZ_CP036532_1_2995256_2993856 | -
rxn01667_c0: NTP:pyruvate O2-phosphotransferase | H+ + Phosphoenolpyruvate + NDP -> Pyruvate + NTP | cytosol | 2.7.1.40 | NZ_CP036532_1_2995256_2993856 | -
rxn00283_c0: alanine racemase | L-Alanine <-> D-Alanine | cytosol | 5.1.1.10, 5.1.1.1 | NZ_CP036532_1_1323974_1322889 | -

Genes: NZ_CP036532_1_2995256_2993856, NZ_CP036532_1_59208_60149, NZ_CP036532_1_2778055_2776874, NZ_CP036532_1_3059299_3058163, NZ_CP036532_1_1323974_1322889, NZ_CP036532_1_2003136_2001997, NZ_CP036532_1_2778055_2776880